Organism: Aspergillus campestris IBT 28561. Proteins placed by automatic annotation (unreviewed entries).

Member: molybdopterin synthase sulfurtransferase (EC 2.8.1.11); molybdopterin-synthase adenylyltransferase (EC 2.7.7.80). Genes: uba4 (P168DRAFT_251119, A0A2I1D863)
  [molybdopterin-synthase sulfur-carrier protein]-C-terminal Gly-Gly-AMP + S-sulfanyl-L-cysteinyl-[cysteine desulfurase] + AH2 = [molybdopterin-synthase sulfur-carrier protein]-C-terminal-Gly-aminoethanethioate + L-cysteinyl-[cysteine desulfurase] + A + AMP + 2 H(+) [RHEA:48612]
  [molybdopterin-synthase sulfur-carrier protein]-C-terminal Gly-Gly + ATP + H(+) = [molybdopterin-synthase sulfur-carrier protein]-C-terminal Gly-Gly-AMP + diphosphate [RHEA:43616]
Member: tRNA carboxymethyluridine synthase (EC 2.3.1.311). Genes: P168DRAFT_288875 (A0A2I1D6A8)
  uridine(34) in tRNA + acetyl-CoA + S-adenosyl-L-methionine + H2O = 5-(carboxymethyl)uridine(34) in tRNA + 5'-deoxyadenosine + L-methionine + CoA + 2 H(+) [RHEA:61020]
Other members. Genes: P168DRAFT_273204 (A0A2I1CX42), NCS2 (P168DRAFT_165697, A0A2I1D123), P168DRAFT_167789 (A0A2I1D1F8), NCS6 (P168DRAFT_304659, A0A2I1D3A0), P168DRAFT_309620 (A0A2I1DA92), P168DRAFT_309670 (A0A2I1DAJ5), P168DRAFT_230261 (A0A2I1DD87)

Pathway: 5-methoxycarbonylmethyl-2-thiouridine-tRNA biosynthesis (trna modification) in Aspergillus campestris IBT 28561.
